Tricarboxylic acid cycle in Herbiconiux ginsengi

Class: Carbohydrate metabolism. Proteins placed by automatic annotation (unreviewed entries).

Sub-pathway: succinyl-CoA from 2-oxoglutarate (dehydrogenase route)
Step 1 of 1: dihydrolipoyllysine-residue succinyltransferase (EC 2.3.1.61); oxoglutarate dehydrogenase (succinyl-transferring) (EC 1.2.4.2). Genes: SAMN05216554_2315 (A0A1H3Q4G4)
  N(6)-[(R)-dihydrolipoyl]-L-lysyl-[protein] + succinyl-CoA = N(6)-[(R)-S(8)-succinyldihydrolipoyl]-L-lysyl-[protein] + CoA [RHEA:15213]
  N(6)-[(R)-lipoyl]-L-lysyl-[protein] + 2-oxoglutarate + H(+) = N(6)-[(R)-S(8)-succinyldihydrolipoyl]-L-lysyl-[protein] + CO2 [RHEA:12188]

Sub-pathway: succinate from succinyl-CoA (ligase route)
Step 1 of 1: succinate--CoA ligase (ADP-forming) (EC 6.2.1.5); succinate--CoA ligase (GDP-forming) (EC 6.2.1.4). Genes: sucD (SAMN05216554_0308, A0A1H3JTP7), sucC (SAMN05216554_0309, A0A1H3JTW9)
  succinate + ATP + CoA = succinyl-CoA + ADP + phosphate [RHEA:17661]
  GTP + succinate + CoA = succinyl-CoA + GDP + phosphate [RHEA:22120]

Sub-pathway: fumarate from succinate (eukaryal route)
Step 1 of 1: succinate dehydrogenase (EC 1.3.5.1). Genes: SAMN05216554_3612 (A0A1H3SRW9)
  a quinone + succinate = fumarate + a quinol [RHEA:40523]

Sub-pathway: (S)-malate from fumarate
Step 1 of 1: fumarate hydratase (EC 4.2.1.2). Genes: fumC (SAMN05216554_3494, A0A1H3SF51)
  (S)-malate = fumarate + H2O [RHEA:12460]

Sub-pathway: oxaloacetate from (S)-malate (quinone route)
Step 1 of 1: malate dehydrogenase (quinone) (EC 1.1.5.4). Genes: mqo (SAMN05216554_3519, A0A1H3SNX0)
  (S)-malate + a quinone = a quinol + oxaloacetate [RHEA:46012]

Sub-pathway: isocitrate from oxaloacetate
Step 1 of 2: citrate synthase (unknown stereospecificity) (EC 2.3.3.16); citrate (Si)-synthase (EC 2.3.3.1). Genes: SAMN05216554_0924 (A0A1H3LCP9), SAMN05216554_4444 (A0A1H3TS07)
  oxaloacetate + acetyl-CoA + H2O = citrate + CoA + H(+) [RHEA:16845]
Step 2 of 2: aconitate hydratase (EC 4.2.1.3). Genes: SAMN05216554_2020 (A0A1H3PPB8)
  citrate = D-threo-isocitrate [RHEA:10336]

Not placed at a step:
Other members. Genes: SAMN05216554_1121 (A0A1H3LU75)
